One subsystem of AGORA2 Paeniclostridium sordellii SSCC18838, a genome-scale metabolic model of Paeniclostridium sordellii SSCC18838, version 2.01: 150 reactions and 110 genes.
Reactions are grouped by the subsystem they have in other AGORA2 strains.

1. Demand for ATP, Cytosolic
   ATP + H2O → ADP + H+ + phosphate  (cytoplasm)

2. DNA replication
   → DNA replication  (cytoplasm)
   Genes: Paeniclostridium_sordellii_SSCC18838__.RAST.CDS.1996 and Paeniclostridium_sordellii_SSCC18838__.RAST.CDS.2990 and Paeniclostridium_sordellii_SSCC18838__.RAST.CDS.1389 and Paeniclostridium_sordellii_SSCC18838__.RAST.CDS.2800 and Paeniclostridium_sordellii_SSCC18838__.RAST.CDS.2299 and (Paeniclostridium_sordellii_SSCC18838__.RAST.CDS.2739 or Paeniclostridium_sordellii_SSCC18838__.RAST.CDS.1374 or Paeniclostridium_sordellii_SSCC18838__.RAST.CDS.3145) and unknown genes and Paeniclostridium_sordellii_SSCC18838__.RAST.CDS.3270 and Paeniclostridium_sordellii_SSCC18838__.RAST.CDS.536 and Paeniclostridium_sordellii_SSCC18838__.RAST.CDS.1995 and Paeniclostridium_sordellii_SSCC18838__.RAST.CDS.621 and Paeniclostridium_sordellii_SSCC18838__.RAST.CDS.3120 and (Paeniclostridium_sordellii_SSCC18838__.RAST.CDS.519 or Paeniclostridium_sordellii_SSCC18838__.RAST.CDS.1546) and unknown gene and Paeniclostridium_sordellii_SSCC18838__.RAST.CDS.3119 and Paeniclostridium_sordellii_SSCC18838__.RAST.CDS.3123 and (Paeniclostridium_sordellii_SSCC18838__.RAST.CDS.2041 or Paeniclostridium_sordellii_SSCC18838__.RAST.CDS.1959 or Paeniclostridium_sordellii_SSCC18838__.RAST.CDS.2805) and unknown gene and Paeniclostridium_sordellii_SSCC18838__.RAST.CDS.3125 and unknown gene and Paeniclostridium_sordellii_SSCC18838__.RAST.CDS.3225 and Paeniclostridium_sordellii_SSCC18838__.RAST.CDS.2150

3. Protein biosynthesis
   → Protein biosynthesis  (cytoplasm)
   Genes: Paeniclostridium_sordellii_SSCC18838__.RAST.CDS.2836 and unknown gene and Paeniclostridium_sordellii_SSCC18838__.RAST.CDS.2280 and Paeniclostridium_sordellii_SSCC18838__.RAST.CDS.46 and Paeniclostridium_sordellii_SSCC18838__.RAST.CDS.2183 and Paeniclostridium_sordellii_SSCC18838__.RAST.CDS.3126 and Paeniclostridium_sordellii_SSCC18838__.RAST.CDS.62 and Paeniclostridium_sordellii_SSCC18838__.RAST.CDS.2925 and Paeniclostridium_sordellii_SSCC18838__.RAST.CDS.639 and Paeniclostridium_sordellii_SSCC18838__.RAST.CDS.64 and Paeniclostridium_sordellii_SSCC18838__.RAST.CDS.48 and Paeniclostridium_sordellii_SSCC18838__.RAST.CDS.57 and Paeniclostridium_sordellii_SSCC18838__.RAST.CDS.47 and Paeniclostridium_sordellii_SSCC18838__.RAST.CDS.2277 and Paeniclostridium_sordellii_SSCC18838__.RAST.CDS.2918 and Paeniclostridium_sordellii_SSCC18838__.RAST.CDS.38 and Paeniclostridium_sordellii_SSCC18838__.RAST.CDS.2149 and Paeniclostridium_sordellii_SSCC18838__.RAST.CDS.39 and Paeniclostridium_sordellii_SSCC18838__.RAST.CDS.2934 and Paeniclostridium_sordellii_SSCC18838__.RAST.CDS.61 and (Paeniclostridium_sordellii_SSCC18838__.RAST.CDS.2835 or Paeniclostridium_sordellii_SSCC18838__.RAST.CDS.233) and Paeniclostridium_sordellii_SSCC18838__.RAST.CDS.597 and Paeniclostridium_sordellii_SSCC18838__.RAST.CDS.51 and Paeniclostridium_sordellii_SSCC18838__.RAST.CDS.2271 and Paeniclostridium_sordellii_SSCC18838__.RAST.CDS.528 and Paeniclostridium_sordellii_SSCC18838__.RAST.CDS.2432 and Paeniclostridium_sordellii_SSCC18838__.RAST.CDS.65 and unknown gene and Paeniclostridium_sordellii_SSCC18838__.RAST.CDS.2926 and Paeniclostridium_sordellii_SSCC18838__.RAST.CDS.608 and Paeniclostridium_sordellii_SSCC18838__.RAST.CDS.53 and Paeniclostridium_sordellii_SSCC18838__.RAST.CDS.34 and Paeniclostridium_sordellii_SSCC18838__.RAST.CDS.49 and unknown gene and Paeniclostridium_sordellii_SSCC18838__.RAST.CDS.54 and Paeniclostridium_sordellii_SSCC18838__.RAST.CDS.2075 and (Paeniclostridium_sordellii_SSCC18838__.RAST.CDS.101 or Paeniclostridium_sordellii_SSCC18838__.RAST.CDS.2874) and Paeniclostridium_sordellii_SSCC18838__.RAST.CDS.1945 and Paeniclostridium_sordellii_SSCC18838__.RAST.CDS.619 and Paeniclostridium_sordellii_SSCC18838__.RAST.CDS.2275 and Paeniclostridium_sordellii_SSCC18838__.RAST.CDS.56 and Paeniclostridium_sordellii_SSCC18838__.RAST.CDS.2301 and Paeniclostridium_sordellii_SSCC18838__.RAST.CDS.2170 and Paeniclostridium_sordellii_SSCC18838__.RAST.CDS.2010 and unknown gene and (Paeniclostridium_sordellii_SSCC18838__.RAST.CDS.2665 or Paeniclostridium_sordellii_SSCC18838__.RAST.CDS.36) and Paeniclostridium_sordellii_SSCC18838__.RAST.CDS.60 and Paeniclostridium_sordellii_SSCC18838__.RAST.CDS.2261 and Paeniclostridium_sordellii_SSCC18838__.RAST.CDS.2931 and Paeniclostridium_sordellii_SSCC18838__.RAST.CDS.3282 and Paeniclostridium_sordellii_SSCC18838__.RAST.CDS.2076 and Paeniclostridium_sordellii_SSCC18838__.RAST.CDS.52 and Paeniclostridium_sordellii_SSCC18838__.RAST.CDS.1456 and Paeniclostridium_sordellii_SSCC18838__.RAST.CDS.37 and Paeniclostridium_sordellii_SSCC18838__.RAST.CDS.3150 and Paeniclostridium_sordellii_SSCC18838__.RAST.CDS.2276 and Paeniclostridium_sordellii_SSCC18838__.RAST.CDS.2930 and Paeniclostridium_sordellii_SSCC18838__.RAST.CDS.2181 and Paeniclostridium_sordellii_SSCC18838__.RAST.CDS.636 and Paeniclostridium_sordellii_SSCC18838__.RAST.CDS.3239 and Paeniclostridium_sordellii_SSCC18838__.RAST.CDS.2089 and Paeniclostridium_sordellii_SSCC18838__.RAST.CDS.3221 and Paeniclostridium_sordellii_SSCC18838__.RAST.CDS.45 and Paeniclostridium_sordellii_SSCC18838__.RAST.CDS.63 and Paeniclostridium_sordellii_SSCC18838__.RAST.CDS.50 and Paeniclostridium_sordellii_SSCC18838__.RAST.CDS.28 and Paeniclostridium_sordellii_SSCC18838__.RAST.CDS.59 and Paeniclostridium_sordellii_SSCC18838__.RAST.CDS.29 and Paeniclostridium_sordellii_SSCC18838__.RAST.CDS.3144 and Paeniclostridium_sordellii_SSCC18838__.RAST.CDS.2281 and Paeniclostridium_sordellii_SSCC18838__.RAST.CDS.3146 and Paeniclostridium_sordellii_SSCC18838__.RAST.CDS.3213 and Paeniclostridium_sordellii_SSCC18838__.RAST.CDS.58 and (Paeniclostridium_sordellii_SSCC18838__.RAST.CDS.2259 or Paeniclostridium_sordellii_SSCC18838__.RAST.CDS.210) and Paeniclostridium_sordellii_SSCC18838__.RAST.CDS.532 and Paeniclostridium_sordellii_SSCC18838__.RAST.CDS.2761 and Paeniclostridium_sordellii_SSCC18838__.RAST.CDS.55

4. RNA transcription
   → RNA transcription  (cytoplasm)
   Genes: unknown gene and Paeniclostridium_sordellii_SSCC18838__.RAST.CDS.538 and unknown gene and Paeniclostridium_sordellii_SSCC18838__.RAST.CDS.529 and unknown gene and Paeniclostridium_sordellii_SSCC18838__.RAST.CDS.2279 and (Paeniclostridium_sordellii_SSCC18838__.RAST.CDS.1388 or Paeniclostridium_sordellii_SSCC18838__.RAST.CDS.2459) and Paeniclostridium_sordellii_SSCC18838__.RAST.CDS.1953 and unknown gene and Paeniclostridium_sordellii_SSCC18838__.RAST.CDS.2278 and Paeniclostridium_sordellii_SSCC18838__.RAST.CDS.35 and Paeniclostridium_sordellii_SSCC18838__.RAST.CDS.3127 and Paeniclostridium_sordellii_SSCC18838__.RAST.CDS.568

Boundary reactions, cytoplasm, leaves the system: 4-Hydroxy-benzyl alcohol; 5-deoxyribose; Hydroquinone; Biotin.

Boundary reactions, extracellular, both ways: meso-2,6-Diaminoheptanedioate; 4-Aminobutanoate; L-cysteate(1-); Acetate; Acetaldehyde; N-acetyl-D-glucosamine; Adenosine; Adenosylcobalamin; D-alanine; L-alanine; L-alanyl-L-aspartate; L-alanyl-L-glutamine; L-alanyl-L-glutamate; L-alanylglycine; L-alanyl-L-histidine; L-alanyl-L-leucine; L-alanyl-L-threonine; Arbutin; L-arginine; Arsenobetaine; arsenite; arsenate; L-aspartate; (R)-3-hydroxybutyrate; Biotin; Butyrate; butanesulfonate; calcium(2+); Cob(I)alamin; Cob(II)alamin; Cadmium; cellobiose; L-cysteinylglycine; Methanethiol; Chloride; Carbon dioxide; Co2+; chromate; Cu2+; Cytidine; 2-deoxyadenosine; Deoxycytidine; Deoxyguanosine; Deoxyinosine; 2-deoxy-D-ribose; Deoxyuridine; ethanesulfonate; Ethanol; Fe2+; Fe3+; Ferrichrome; Folate; Formate; D-Fructose; galactitol; D-Glucosamine; D-glucose; L-glutamate; Glycine; Glycyl-L-asparagine; Glycyl-L-aspartate; glycine betaine; Glycerol; Glycerol 3-phosphate; Gly-Cys; Glycyl-L-glutamine; Glycyl-L-glutamate; Glycylleucine; Glycyl-L-methionine; Glycylphenylalanine; Glycylproline; Glycyl-L-tyrosine; proton; Hydrogen; Water; hexanesulfonate; Hg2+; L-histidine; Hypoxanthine; L-isoleucine; Indole; Inosine; Isethionic acid; Isobutyrate, 2-Methylpropanoate; Isocaproate; Isovalerate, 3-Methylbutanoate; potassium; D-lactate; L-leucine; L-lysine; Maltose; D-Mannose; L-methionine; L-methionyl-L-alanine; magnesium; Mn2+; D-Mannitol; 3-(n-Morpholino)Propanesulfonic Acid; Menaquinone 7; methanesulfonate; Sodium; Nicotinate; Ammonium; O2; Ornithine; phenylacetate; Lead; L-phenylalanine; Protoheme; keto-phenylpyruvate; hydrogenphosphate; (R)-Pantothenate; Propionate; L-proline; Putrescine; Ubiquinone-8; D-ribose; Riboflavin; Salicin; D-glucitol; D-serine; L-serine; Siroheme; sulfate; Spermidine; Succinate; Sucrose; sulfoacetate; Taurine; Thiamin; L-threonine; Thymidine; Trehalose; L-tryptophan; L-tyrosine; uracil; Urea; Uridine; L-valine; Zinc.

Boundary reactions, cytoplasm, both ways: Produced biomass; Peptidoglycan polymer (n-1 subunits).

Genes: Paeniclostridium_sordellii_SSCC18838__.RAST.CDS.1996, Paeniclostridium_sordellii_SSCC18838__.RAST.CDS.2990, Paeniclostridium_sordellii_SSCC18838__.RAST.CDS.1389, Paeniclostridium_sordellii_SSCC18838__.RAST.CDS.2800, Paeniclostridium_sordellii_SSCC18838__.RAST.CDS.2299, Paeniclostridium_sordellii_SSCC18838__.RAST.CDS.2739, Paeniclostridium_sordellii_SSCC18838__.RAST.CDS.1374, Paeniclostridium_sordellii_SSCC18838__.RAST.CDS.3145, Paeniclostridium_sordellii_SSCC18838__.RAST.CDS.3270, Paeniclostridium_sordellii_SSCC18838__.RAST.CDS.536, Paeniclostridium_sordellii_SSCC18838__.RAST.CDS.1995, Paeniclostridium_sordellii_SSCC18838__.RAST.CDS.621, Paeniclostridium_sordellii_SSCC18838__.RAST.CDS.3120, Paeniclostridium_sordellii_SSCC18838__.RAST.CDS.519, Paeniclostridium_sordellii_SSCC18838__.RAST.CDS.1546, Paeniclostridium_sordellii_SSCC18838__.RAST.CDS.3119, Paeniclostridium_sordellii_SSCC18838__.RAST.CDS.3123, Paeniclostridium_sordellii_SSCC18838__.RAST.CDS.2041, Paeniclostridium_sordellii_SSCC18838__.RAST.CDS.1959, Paeniclostridium_sordellii_SSCC18838__.RAST.CDS.2805, Paeniclostridium_sordellii_SSCC18838__.RAST.CDS.3125, Paeniclostridium_sordellii_SSCC18838__.RAST.CDS.3225, Paeniclostridium_sordellii_SSCC18838__.RAST.CDS.2150, Paeniclostridium_sordellii_SSCC18838__.RAST.CDS.2836, Paeniclostridium_sordellii_SSCC18838__.RAST.CDS.2280, Paeniclostridium_sordellii_SSCC18838__.RAST.CDS.46, Paeniclostridium_sordellii_SSCC18838__.RAST.CDS.2183, Paeniclostridium_sordellii_SSCC18838__.RAST.CDS.3126, Paeniclostridium_sordellii_SSCC18838__.RAST.CDS.62, Paeniclostridium_sordellii_SSCC18838__.RAST.CDS.2925, Paeniclostridium_sordellii_SSCC18838__.RAST.CDS.639, Paeniclostridium_sordellii_SSCC18838__.RAST.CDS.64, Paeniclostridium_sordellii_SSCC18838__.RAST.CDS.48, Paeniclostridium_sordellii_SSCC18838__.RAST.CDS.57, Paeniclostridium_sordellii_SSCC18838__.RAST.CDS.47, Paeniclostridium_sordellii_SSCC18838__.RAST.CDS.2277, Paeniclostridium_sordellii_SSCC18838__.RAST.CDS.2918, Paeniclostridium_sordellii_SSCC18838__.RAST.CDS.38, Paeniclostridium_sordellii_SSCC18838__.RAST.CDS.2149, Paeniclostridium_sordellii_SSCC18838__.RAST.CDS.39, Paeniclostridium_sordellii_SSCC18838__.RAST.CDS.2934, Paeniclostridium_sordellii_SSCC18838__.RAST.CDS.61, Paeniclostridium_sordellii_SSCC18838__.RAST.CDS.2835, Paeniclostridium_sordellii_SSCC18838__.RAST.CDS.233, Paeniclostridium_sordellii_SSCC18838__.RAST.CDS.597, Paeniclostridium_sordellii_SSCC18838__.RAST.CDS.51, Paeniclostridium_sordellii_SSCC18838__.RAST.CDS.2271, Paeniclostridium_sordellii_SSCC18838__.RAST.CDS.528, Paeniclostridium_sordellii_SSCC18838__.RAST.CDS.2432, Paeniclostridium_sordellii_SSCC18838__.RAST.CDS.65, Paeniclostridium_sordellii_SSCC18838__.RAST.CDS.2926, Paeniclostridium_sordellii_SSCC18838__.RAST.CDS.608, Paeniclostridium_sordellii_SSCC18838__.RAST.CDS.53, Paeniclostridium_sordellii_SSCC18838__.RAST.CDS.34, Paeniclostridium_sordellii_SSCC18838__.RAST.CDS.49, Paeniclostridium_sordellii_SSCC18838__.RAST.CDS.54, Paeniclostridium_sordellii_SSCC18838__.RAST.CDS.2075, Paeniclostridium_sordellii_SSCC18838__.RAST.CDS.101, Paeniclostridium_sordellii_SSCC18838__.RAST.CDS.2874, Paeniclostridium_sordellii_SSCC18838__.RAST.CDS.1945, Paeniclostridium_sordellii_SSCC18838__.RAST.CDS.619, Paeniclostridium_sordellii_SSCC18838__.RAST.CDS.2275, Paeniclostridium_sordellii_SSCC18838__.RAST.CDS.56, Paeniclostridium_sordellii_SSCC18838__.RAST.CDS.2301, Paeniclostridium_sordellii_SSCC18838__.RAST.CDS.2170, Paeniclostridium_sordellii_SSCC18838__.RAST.CDS.2010, Paeniclostridium_sordellii_SSCC18838__.RAST.CDS.2665, Paeniclostridium_sordellii_SSCC18838__.RAST.CDS.36, Paeniclostridium_sordellii_SSCC18838__.RAST.CDS.60, Paeniclostridium_sordellii_SSCC18838__.RAST.CDS.2261, Paeniclostridium_sordellii_SSCC18838__.RAST.CDS.2931, Paeniclostridium_sordellii_SSCC18838__.RAST.CDS.3282, Paeniclostridium_sordellii_SSCC18838__.RAST.CDS.2076, Paeniclostridium_sordellii_SSCC18838__.RAST.CDS.52, Paeniclostridium_sordellii_SSCC18838__.RAST.CDS.1456, Paeniclostridium_sordellii_SSCC18838__.RAST.CDS.37, Paeniclostridium_sordellii_SSCC18838__.RAST.CDS.3150, Paeniclostridium_sordellii_SSCC18838__.RAST.CDS.2276, Paeniclostridium_sordellii_SSCC18838__.RAST.CDS.2930, Paeniclostridium_sordellii_SSCC18838__.RAST.CDS.2181, Paeniclostridium_sordellii_SSCC18838__.RAST.CDS.636, Paeniclostridium_sordellii_SSCC18838__.RAST.CDS.3239, Paeniclostridium_sordellii_SSCC18838__.RAST.CDS.2089, Paeniclostridium_sordellii_SSCC18838__.RAST.CDS.3221, Paeniclostridium_sordellii_SSCC18838__.RAST.CDS.45, Paeniclostridium_sordellii_SSCC18838__.RAST.CDS.63, Paeniclostridium_sordellii_SSCC18838__.RAST.CDS.50, Paeniclostridium_sordellii_SSCC18838__.RAST.CDS.28, Paeniclostridium_sordellii_SSCC18838__.RAST.CDS.59, Paeniclostridium_sordellii_SSCC18838__.RAST.CDS.29, Paeniclostridium_sordellii_SSCC18838__.RAST.CDS.3144, Paeniclostridium_sordellii_SSCC18838__.RAST.CDS.2281, Paeniclostridium_sordellii_SSCC18838__.RAST.CDS.3146, Paeniclostridium_sordellii_SSCC18838__.RAST.CDS.3213, Paeniclostridium_sordellii_SSCC18838__.RAST.CDS.58, Paeniclostridium_sordellii_SSCC18838__.RAST.CDS.2259, Paeniclostridium_sordellii_SSCC18838__.RAST.CDS.210, Paeniclostridium_sordellii_SSCC18838__.RAST.CDS.532, Paeniclostridium_sordellii_SSCC18838__.RAST.CDS.2761, Paeniclostridium_sordellii_SSCC18838__.RAST.CDS.55, Paeniclostridium_sordellii_SSCC18838__.RAST.CDS.538, Paeniclostridium_sordellii_SSCC18838__.RAST.CDS.529, Paeniclostridium_sordellii_SSCC18838__.RAST.CDS.2279, Paeniclostridium_sordellii_SSCC18838__.RAST.CDS.1388, Paeniclostridium_sordellii_SSCC18838__.RAST.CDS.2459, Paeniclostridium_sordellii_SSCC18838__.RAST.CDS.1953, Paeniclostridium_sordellii_SSCC18838__.RAST.CDS.2278, Paeniclostridium_sordellii_SSCC18838__.RAST.CDS.35, Paeniclostridium_sordellii_SSCC18838__.RAST.CDS.3127, Paeniclostridium_sordellii_SSCC18838__.RAST.CDS.568

Subsystem: Exchange/demand reaction